Regulon: Peaxi162Scf00993g00011 targets (part 2 of 5)
Species: Petunia axillaris
Database: PlantRegMap
Method: promoter scan with the factor's binding motif, no further support

Genes with the motif in their promoter, continued:
Peaxi162Scf00801g00001 Peaxi162Scf00081g00049 Peaxi162Scf00099g01818 Peaxi162Scf00071g00422 Peaxi162Scf00832g00315 Peaxi162Scf00560g00627 Peaxi162Scf00152g01444 Peaxi162Scf00169g00621 Peaxi162Scf00586t00051 Peaxi162Scf00054g00047 Peaxi162Scf00558g00043 Peaxi162Scf00347g00519 Peaxi162Scf00037g00096 Peaxi162Scf00348g00214 Peaxi162Scf00818g00124 Peaxi162Scf00020g00174 Peaxi162Scf00183g00218 Peaxi162Scf00180g00098 Peaxi162Scf00688g00128 Peaxi162Scf00318g00811 Peaxi162Scf00171g00727 Peaxi162Scf01261g00138 Peaxi162Scf00038g00218 Peaxi162Scf00651g00210 Peaxi162Scf00074g00931
Peaxi162Scf00023g01330 Peaxi162Scf01097g00312 Peaxi162Scf00424g00053 Peaxi162Scf00050g00119 Peaxi162Scf00232g00528 Peaxi162Scf00131t00151 Peaxi162Scf00964g00144 Peaxi162Scf00119g00830 Peaxi162Scf00301t00041 Peaxi162Scf00028g00301 Peaxi162Scf00127g00131 Peaxi162Scf00074g00527 Peaxi162Scf00016g01334 Peaxi162Scf00304g00829 Peaxi162Scf02754g00013 Peaxi162Scf00157g01643 Peaxi162Scf01010g00215 Peaxi162Scf00128g01229 Peaxi162Scf00876g00317 Peaxi162Scf01013g00124 Peaxi162Scf00004g04011 Peaxi162Scf00013g00155 Peaxi162Scf00121g00101 Peaxi162Scf00299g01126 Peaxi162Scf00428g00711
Peaxi162Scf00004g04124 Peaxi162Scf00002g01319 Peaxi162Scf00911g00110 Peaxi162Scf00550g00543 Peaxi162Scf00039t00041 Peaxi162Scf00431t00031 Peaxi162Scf00001g00471 Peaxi162Scf00241g00113 Peaxi162Scf00641g00816 Peaxi162Scf00135g00017 Peaxi162Scf01010g00125 Peaxi162Scf00637g00013 Peaxi162Scf00207g00632 Peaxi162Scf00469g00813 Peaxi162Scf00189g00019 Peaxi162Scf00207g00057 Peaxi162Scf00013g01518 Peaxi162Scf00039g01120 Peaxi162Scf00892g00121 Peaxi162Scf00047g00429 Peaxi162Scf00324g00023 Peaxi162Scf00912g00019 Peaxi162Scf00264g00629 Peaxi162Scf00198g00098 Peaxi162Scf00683g00044
Peaxi162Scf00078g00244 Peaxi162Scf00548g00017 Peaxi162Scf00545g00213 Peaxi162Scf00591g00412 Peaxi162Scf00038g00116 Peaxi162Scf00185g00042 Peaxi162Scf00559g00114 Peaxi162Scf00140t00132 Peaxi162Scf00469g00136 Peaxi162Scf00178g01719 Peaxi162Scf00317g00121 Peaxi162Scf00115g00102 Peaxi162Scf01097g00111 Peaxi162Scf00047g00914 Peaxi162Scf00370g00062 Peaxi162Scf00038g00845 Peaxi162Scf00074g00434 Peaxi162Scf00020g00149 Peaxi162Scf00415g00014 Peaxi162Scf00236g00216 Peaxi162Scf00673g00327 Peaxi162Scf00406g00317 Peaxi162Scf00684g00047 Peaxi162Scf03057g00005 Peaxi162Scf00190g00112
Peaxi162Scf00714g00024 Peaxi162Scf00038g01142 Peaxi162Scf00020g00328 Peaxi162Scf00331g00311 Peaxi162Scf00080g00811 Peaxi162Scf00039g00072 Peaxi162Scf01079g00221 Peaxi162Scf00711t00051 Peaxi162Scf00045g00821 Peaxi162Scf00583g00028 Peaxi162Scf00740g10015 Peaxi162Scf00592g00446 Peaxi162Scf00037g00191 Peaxi162Scf00054g00025 Peaxi162Scf00269g00121 Peaxi162Scf01280g00016 Peaxi162Scf00308t00081 Peaxi162Scf00038g02541 Peaxi162Scf00459g00031 Peaxi162Scf00231g00117 Peaxi162Scf01070g00226 Peaxi162Scf00287g00127 Peaxi162Scf00362g00156 Peaxi162Scf00175g00342 Peaxi162Scf00069g02021
Peaxi162Scf00435g01013 Peaxi162Scf00267t00091 Peaxi162Scf00069g00212 Peaxi162Scf00704g00021 Peaxi162Scf00516g00033 Peaxi162Scf01208g00140 Peaxi162Scf00724g00037 Peaxi162Scf00289t00021 Peaxi162Scf00021g01614 Peaxi162Scf00757g00111 Peaxi162Scf00168g01737 Peaxi162Scf00090g00813 Peaxi162Scf00088g00919 Peaxi162Scf00999g00317 Peaxi162Scf00841t00021 Peaxi162Scf00284g00417 Peaxi162Scf00301g00315 Peaxi162Scf00463g00054 Peaxi162Scf00663g00321 Peaxi162Scf01346g00018 Peaxi162Scf00155g01213 Peaxi162Scf00780g00039 Peaxi162Scf00229g01114 Peaxi162Scf00460g00053 Peaxi162Scf00152g00131
Peaxi162Scf00032g00147 Peaxi162Scf00588g00051 Peaxi162Scf00016g01134 Peaxi162Scf01051g00019 Peaxi162Scf00363g00052 Peaxi162Scf00016g02820 Peaxi162Scf00164g00126 Peaxi162Scf00681g00001 Peaxi162Scf00207g01368 Peaxi162Scf00015g00816 Peaxi162Scf00179g00126 Peaxi162Scf00089g01241 Peaxi162Scf00128g00724 Peaxi162Scf00853g00017 Peaxi162Scf00253g00318 Peaxi162Scf00100g00811 Peaxi162Scf00620g00815 Peaxi162Scf00668g00120 Peaxi162Scf00029g00165 Peaxi162Scf00065g00017 Peaxi162Scf01178g00017 Peaxi162Scf01006g00312 Peaxi162Scf01290g00252 Peaxi162Scf00333g00072 Peaxi162Scf01132g00134
Peaxi162Scf00268g00117 Peaxi162Scf00565g00036 Peaxi162Scf00444g00245 Peaxi162Scf00003g00113 Peaxi162Scf00128g00732 Peaxi162Scf00128g00175 Peaxi162Scf00282g00718 Peaxi162Scf00227g00611 Peaxi162Scf00703g00025 Peaxi162Scf00207g00633 Peaxi162Scf00376g00044 Peaxi162Scf00423g00221 Peaxi162Scf00018g00228 Peaxi162Scf00015g00039 Peaxi162Scf00607g00057 Peaxi162Scf00062g00208 Peaxi162Scf00349g00059 Peaxi162Scf00803g00223 Peaxi162Scf00152g00093 Peaxi162Scf00379g00078 Peaxi162Scf00076g00532 Peaxi162Scf00409g00122 Peaxi162Scf01509g00013 Peaxi162Scf00128g00725 Peaxi162Scf00126g01131
Peaxi162Scf00004g04522 Peaxi162Scf00492g00068 Peaxi162Scf00581g00063 Peaxi162Scf01284g00019 Peaxi162Scf00119g01535 Peaxi162Scf01058g00146 Peaxi162Scf00289g00074 Peaxi162Scf00102g01053 Peaxi162Scf00128g00739 Peaxi162Scf00075g01553 Peaxi162Scf00001g00064 Peaxi162Scf00079g00614 Peaxi162Scf01509g00012 Peaxi162Scf00016g01129 Peaxi162Scf00711g00011 Peaxi162Scf00991g00324 Peaxi162Scf00177g00063 Peaxi162Scf01352g00002 Peaxi162Scf00399g00517 Peaxi162Scf00167g01016 Peaxi162Scf00291g00082 Peaxi162Scf01530g00032 Peaxi162Scf00371g00061 Peaxi162Scf00975t00001 Peaxi162Scf00145g00187
Peaxi162Scf00476g00623 Peaxi162Scf00732g00145 Peaxi162Scf00344g00199 Peaxi162Scf01038g00148 Peaxi162Scf00004g04121 Peaxi162Scf00122g00811 Peaxi162Scf00128g01112 Peaxi162Scf00099g00061 Peaxi162Scf00324g00032 Peaxi162Scf00271g00022 Peaxi162Scf00465g00095 Peaxi162Scf00742t00021 Peaxi162Scf00562g00096 Peaxi162Scf01189g00009 Peaxi162Scf00041g00212 Peaxi162Scf00042g00510 Peaxi162Scf00035t00071 Peaxi162Scf00169g00915 Peaxi162Scf00007g00222 Peaxi162Scf00813g00124 Peaxi162Scf00175g00122 Peaxi162Scf00384g00008 Peaxi162Scf00317g00024 Peaxi162Scf00162g00092 Peaxi162Scf00007t00171
Peaxi162Scf00133g00055 Peaxi162Scf00288g00814 Peaxi162Scf00915g00250 Peaxi162Scf00430g00116 Peaxi162Scf00976g00112 Peaxi162Scf00121g02310 Peaxi162Scf01340g00019 Peaxi162Scf00037g00424 Peaxi162Scf00673g00315 Peaxi162Scf00032g00026 Peaxi162Scf00009g01231 Peaxi162Scf00928g00133 Peaxi162Scf00160g00916 Peaxi162Scf00119g00074 Peaxi162Scf00274g00617 Peaxi162Scf00167g00138 Peaxi162Scf00680g00415 Peaxi162Scf00264g00328 Peaxi162Scf00096g00416 Peaxi162Scf01242g00032 Peaxi162Scf00046g00718 Peaxi162Scf00786g00018 Peaxi162Scf00853g00424 Peaxi162Scf00347g00014 Peaxi162Scf00570g00714
Peaxi162Scf00171g00093 Peaxi162Scf00744g00335 Peaxi162Scf00015g02911 Peaxi162Scf00325g00079 Peaxi162Scf00129g01661 Peaxi162Scf00037g00230 Peaxi162Scf00016g03128 Peaxi162Scf00358g01213 Peaxi162Scf00381g01013 Peaxi162Scf00167g01120 Peaxi162Scf01276g00003 Peaxi162Scf00310g00616 Peaxi162Scf00362g00431 Peaxi162Scf00081g01225 Peaxi162Scf00006g04811 Peaxi162Scf00710g00532 Peaxi162Scf00194g00072 Peaxi162Scf00024g01820 Peaxi162Scf00038g01329 Peaxi162Scf00901g00321 Peaxi162Scf00029g02519 Peaxi162Scf00066g00130 Peaxi162Scf00071g00913 Peaxi162Scf00238t00041 Peaxi162Scf00168g00518
Peaxi162Scf00825g00233 Peaxi162Scf00494g00210 Peaxi162Scf00287g01714 Peaxi162Scf01108g00329 Peaxi162Scf00306g00611 Peaxi162Scf00258g00438 Peaxi162Scf00081g00173 Peaxi162Scf00062g00920 Peaxi162Scf00801g00726 Peaxi162Scf00173g01213 Peaxi162Scf00232g00045 Peaxi162Scf00119g01515 Peaxi162Scf00131g01119 Peaxi162Scf00086g00096 Peaxi162Scf00039g00614 Peaxi162Scf00575g00314 Peaxi162Scf00111g01465 Peaxi162Scf00132g01511 Peaxi162Scf00067g00113 Peaxi162Scf00073g02027 Peaxi162Scf00089g01735 Peaxi162Scf00001g00129 Peaxi162Scf00560g00120 Peaxi162Scf01042g00111 Peaxi162Scf00242g00015
Peaxi162Scf00271g00728 Peaxi162Scf00274g00839 Peaxi162Scf00307g00117 Peaxi162Scf00145g01112 Peaxi162Scf00225g00521 Peaxi162Scf00009g00624 Peaxi162Scf00016g02254 Peaxi162Scf00133g00527 Peaxi162Scf00689g00549 Peaxi162Scf00198g00516 Peaxi162Scf00207g01618 Peaxi162Scf01066g00015 Peaxi162Scf00539g00411 Peaxi162Scf01600g00016 Peaxi162Scf00207g01445 Peaxi162Scf00081g02212 Peaxi162Scf00129g00822 Peaxi162Scf00015g00014 Peaxi162Scf00520g00042 Peaxi162Scf00117g01729 Peaxi162Scf00765g00314 Peaxi162Scf01018g00215 Peaxi162Scf00474g00523 Peaxi162Scf00016g01216 Peaxi162Scf00357g00527
Peaxi162Scf00450g00714 Peaxi162Scf00174g00083 Peaxi162Scf00088g01218 Peaxi162Scf00485t00001 Peaxi162Scf00353g00731 Peaxi162Scf00004g02521 Peaxi162Scf00439g00211 Peaxi162Scf00724g00713 Peaxi162Scf00134g02023 Peaxi162Scf00167g00056 Peaxi162Scf00209g00095 Peaxi162Scf00015t00112 Peaxi162Scf00033g01315 Peaxi162Scf00066g00133 Peaxi162Scf00011g00271 Peaxi162Scf00753g00022 Peaxi162Scf00038t00101 Peaxi162Scf00001g00019 Peaxi162Scf00611g00026 Peaxi162Scf00271g00614 Peaxi162Scf00121g02445 Peaxi162Scf00073g01611 Peaxi162Scf00823g00003 Peaxi162Scf00083g00033 Peaxi162Scf00016g00267
Peaxi162Scf00004g00010 Peaxi162Scf00409g00063 Peaxi162Scf00126g00322 Peaxi162Scf00088g00035 Peaxi162Scf00133t00081 Peaxi162Scf01305g00030 Peaxi162Scf00052g01611 Peaxi162Scf00071g00026 Peaxi162Scf00497g00076 Peaxi162Scf00563g00316 Peaxi162Scf00045g02422 Peaxi162Scf00165g00129 Peaxi162Scf00017g02219 Peaxi162Scf00141g01230 Peaxi162Scf00331g00022 Peaxi162Scf00662g00415 Peaxi162Scf00401g00524 Peaxi162Scf00165g01014 Peaxi162Scf00096g00086 Peaxi162Scf00122g00157 Peaxi162Scf00789g00218 Peaxi162Scf00155g00044 Peaxi162Scf00328g00123 Peaxi162Scf00026g00297 Peaxi162Scf00761g00079
Peaxi162Scf00021g00524 Peaxi162Scf00599g00511 Peaxi162Scf00015g00219 Peaxi162Scf00197g00045 Peaxi162Scf00160g01636 Peaxi162Scf00643g00536 Peaxi162Scf00938g00115 Peaxi162Scf00045g01536 Peaxi162Scf00012g01927 Peaxi162Scf00275g00021 Peaxi162Scf00083g01311 Peaxi162Scf00002g00549 Peaxi162Scf00011g00188 Peaxi162Scf00017g03137 Peaxi162Scf00041g10112 Peaxi162Scf00922g00026 Peaxi162Scf00284g00077 Peaxi162Scf00006g00098 Peaxi162Scf00047g02039 Peaxi162Scf00521g00072 Peaxi162Scf00532t00011 Peaxi162Scf00038g01719 Peaxi162Scf00306g00082 Peaxi162Scf00309g00335 Peaxi162Scf00646g00319
Peaxi162Scf00722g00044 Peaxi162Scf00160g00829 Peaxi162Scf00039g01622 Peaxi162Scf00922g00110 Peaxi162Scf00089g01625 Peaxi162Scf00040g00117 Peaxi162Scf00150g00079 Peaxi162Scf00093g00047 Peaxi162Scf00031g00229 Peaxi162Scf00569g00315 Peaxi162Scf00006g00088 Peaxi162Scf00276g00618 Peaxi162Scf00070g00123 Peaxi162Scf00036g02217 Peaxi162Scf00783g00342 Peaxi162Scf00786g00440 Peaxi162Scf00651g00065 Peaxi162Scf00001g00201 Peaxi162Scf00486g00096 Peaxi162Scf01024g00012 Peaxi162Scf01057g00002 Peaxi162Scf01302g00034 Peaxi162Scf00973g00025 Peaxi162Scf00265g00006 Peaxi162Scf41696g00002
Peaxi162Scf00005g01013 Peaxi162Scf00357g00077 Peaxi162Scf00024g00251 Peaxi162Scf00583g00119 Peaxi162Scf00007g02125 Peaxi162Scf00078g01324 Peaxi162Scf00017g02115 Peaxi162Scf00744g00358 Peaxi162Scf00039g00025 Peaxi162Scf00637g00219 Peaxi162Scf00013g00075 Peaxi162Scf00385g00520 Peaxi162Scf00057t00061 Peaxi162Scf00380g00711 Peaxi162Scf00000g00752 Peaxi162Scf00310g00419 Peaxi162Scf00105g00511 Peaxi162Scf00503g00419 Peaxi162Scf00338g00230 Peaxi162Scf00108g00166 Peaxi162Scf00332g00031 Peaxi162Scf01184g00015 Peaxi162Scf00376g00322 Peaxi162Scf00152g01342 Peaxi162Scf00919g00022
Peaxi162Scf00232g00614 Peaxi162Scf00104g00332 Peaxi162Scf00074g00540 Peaxi162Scf00938g00313 Peaxi162Scf00216g01426 Peaxi162Scf00288g00822 Peaxi162Scf00349g00038 Peaxi162Scf00390g00043 Peaxi162Scf00209g00842 Peaxi162Scf00548g00063 Peaxi162Scf00228g00024 Peaxi162Scf00793g00337 Peaxi162Scf00135g00082 Peaxi162Scf00314g00625 Peaxi162Scf00216g00094 Peaxi162Scf00445g00064 Peaxi162Scf00116g00043 Peaxi162Scf00176g00155 Peaxi162Scf00102g00166 Peaxi162Scf00004g03312 Peaxi162Scf00387g00210 Peaxi162Scf00081g00118 Peaxi162Scf00001t00551 Peaxi162Scf00268g01418 Peaxi162Scf00427g00113
Peaxi162Scf00097g02320 Peaxi162Scf00013g00938 Peaxi162Scf00018g02310 Peaxi162Scf00229g00134 Peaxi162Scf00574t00091 Peaxi162Scf00845g00122 Peaxi162Scf00171g00346 Peaxi162Scf00883g00517 Peaxi162Scf00634t00031 Peaxi162Scf03271g00006 Peaxi162Scf00158g00115 Peaxi162Scf00301g00622 Peaxi162Scf00932g00044 Peaxi162Scf00428g00073 Peaxi162Scf00058g00317 Peaxi162Scf00030g00817 Peaxi162Scf01238g00223 Peaxi162Scf02614g00004 Peaxi162Scf00185g00818 Peaxi162Scf00270g00419 Peaxi162Scf00763g00230 Peaxi162Scf00270g00108 Peaxi162Scf00634g00211 Peaxi162Scf00103g00041 Peaxi162Scf00008g03716
Peaxi162Scf00425g00036 Peaxi162Scf00006g00375 Peaxi162Scf00789g00219 Peaxi162Scf00208t00081 Peaxi162Scf00363g00019 Peaxi162Scf00134g00151 Peaxi162Scf00112t00063 Peaxi162Scf00188g00047 Peaxi162Scf00383g00311 Peaxi162Scf00585g01021 Peaxi162Scf00085g00114 Peaxi162Scf00177g00216 Peaxi162Scf00011t00314 Peaxi162Scf00516g00126 Peaxi162Scf01192t00031 Peaxi162Scf00276g00312 Peaxi162Scf00572g00001 Peaxi162Scf00263g00923 Peaxi162Scf00069g01833 Peaxi162Scf01158g00042 Peaxi162Scf00029g00307 Peaxi162Scf00004g00419 Peaxi162Scf00711g00212 Peaxi162Scf00347g00023 Peaxi162Scf00438g00822
Peaxi162Scf00660g00005 Peaxi162Scf00249g00123 Peaxi162Scf00286g00828 Peaxi162Scf00034g00069 Peaxi162Scf00245g01014 Peaxi162Scf00227g00812 Peaxi162Scf00025g02433 Peaxi162Scf00527g00215 Peaxi162Scf01208g00135 Peaxi162Scf00359g00815 Peaxi162Scf00651g00617 Peaxi162Scf00350g00013 Peaxi162Scf00109g00139 Peaxi162Scf00789g00110 Peaxi162Scf00847g00211 Peaxi162Scf00347g00623 Peaxi162Scf00673g00021 Peaxi162Scf00387g00025 Peaxi162Scf00001g10028 Peaxi162Scf00525g00059 Peaxi162Scf00975g00132 Peaxi162Scf00285g00422 Peaxi162Scf00195g00082 Peaxi162Scf00067g00196 Peaxi162Scf00222g00327
Peaxi162Scf00758g00018 Peaxi162Scf00601g00013 Peaxi162Scf00872g00110 Peaxi162Scf00165g00819 Peaxi162Scf01896g00001 Peaxi162Scf00130g00832 Peaxi162Scf00420g00613 Peaxi162Scf00951g00329 Peaxi162Scf00516g00519 Peaxi162Scf00020t00171 Peaxi162Scf00038g02230 Peaxi162Scf01097g00213 Peaxi162Scf00460g00099 Peaxi162Scf00581g00021 Peaxi162Scf00024g03216 Peaxi162Scf00178g00615 Peaxi162Scf00252g00020 Peaxi162Scf00166g00528 Peaxi162Scf00071g00018 Peaxi162Scf00015g02916 Peaxi162Scf01132g00339 Peaxi162Scf00164g01416 Peaxi162Scf00030g00043 Peaxi162Scf00344g01611 Peaxi162Scf00785g00015
Peaxi162Scf00047g02430 Peaxi162Scf00179g00625 Peaxi162Scf00309g00627 Peaxi162Scf00062g00069 Peaxi162Scf00092t00041 Peaxi162Scf00706t00051 Peaxi162Scf00069g01839 Peaxi162Scf00013g01119 Peaxi162Scf01313g00009 Peaxi162Scf00530g00823 Peaxi162Scf00296g00723 Peaxi162Scf00680g00117 Peaxi162Scf00767g00037 Peaxi162Scf00013g00082 Peaxi162Scf00543g00035 Peaxi162Scf00058g02111 Peaxi162Scf00258g00128 Peaxi162Scf00034g00115 Peaxi162Scf01677g00006 Peaxi162Scf00270g00813 Peaxi162Scf00402g00816 Peaxi162Scf00498g00733 Peaxi162Scf00004g02625 Peaxi162Scf00010g00306 Peaxi162Scf00286g00449
Peaxi162Scf00157g00014 Peaxi162Scf00744g00118 Peaxi162Scf01434g00014 Peaxi162Scf00360g00064 Peaxi162Scf00258g00114 Peaxi162Scf00409g00121 Peaxi162Scf00620g00543 Peaxi162Scf00380t00011 Peaxi162Scf01086g00023 Peaxi162Scf00284g00016 Peaxi162Scf01292g00031 Peaxi162Scf00007g00131 Peaxi162Scf00434g00733 Peaxi162Scf00141g00338 Peaxi162Scf00170g00210 Peaxi162Scf00008g03318 Peaxi162Scf00560g00733 Peaxi162Scf00166g01052 Peaxi162Scf01356g00004 Peaxi162Scf00694g00042 Peaxi162Scf00129g00539 Peaxi162Scf00201g00231 Peaxi162Scf00932g00016 Peaxi162Scf00322g00039 Peaxi162Scf00024g02230
Peaxi162Scf00286g00233 Peaxi162Scf00213g01016 Peaxi162Scf00365g00021 Peaxi162Scf00089g01345 Peaxi162Scf00125t00111 Peaxi162Scf01311g00024 Peaxi162Scf00719g00042 Peaxi162Scf00245g00009 Peaxi162Scf00981g00214 Peaxi162Scf00304g01028 Peaxi162Scf00137t00181 Peaxi162Scf00299g00345 Peaxi162Scf00661g00520 Peaxi162Scf01097g00310 Peaxi162Scf00288g01117 Peaxi162Scf00096g01311 Peaxi162Scf00357g00732 Peaxi162Scf00095g01016 Peaxi162Scf00115g00007 Peaxi162Scf00175g00125 Peaxi162Scf00362g00830 Peaxi162Scf00021g02414 Peaxi162Scf00170g00121 Peaxi162Scf00207g01546 Peaxi162Scf00159g00105
Peaxi162Scf00049g00077 Peaxi162Scf01018t00011 Peaxi162Scf00767g00520 Peaxi162Scf00786g00443 Peaxi162Scf00102g01047 Peaxi162Scf00107g02022 Peaxi162Scf00195g00131 Peaxi162Scf00293t00061 Peaxi162Scf00207g01549 Peaxi162Scf00037g01324 Peaxi162Scf00015g00449 Peaxi162Scf00610g00340 Peaxi162Scf00420g00248 Peaxi162Scf00363g00033 Peaxi162Scf00167g00211 Peaxi162Scf00017g00243 Peaxi162Scf00930g00011 Peaxi162Scf00352g01023 Peaxi162Scf00691g00218 Peaxi162Scf00875g00226 Peaxi162Scf00038g01524 Peaxi162Scf00832g00022 Peaxi162Scf00792g00032 Peaxi162Scf00475g00041 Peaxi162Scf00126g00115
Peaxi162Scf00133g00111 Peaxi162Scf00003t00131 Peaxi162Scf00471g00710 Peaxi162Scf00096g01719 Peaxi162Scf00103t00111 Peaxi162Scf00015g00015 Peaxi162Scf00385g01219 Peaxi162Scf00258g00431 Peaxi162Scf00092g00516 Peaxi162Scf00476g00039 Peaxi162Scf00007g00063 Peaxi162Scf00034g00413 Peaxi162Scf01204g00126 Peaxi162Scf00570g00314 Peaxi162Scf01069g00013 Peaxi162Scf00029g02912 Peaxi162Scf00073g00133 Peaxi162Scf00003g04129 Peaxi162Scf00086g00435 Peaxi162Scf00378g00635 Peaxi162Scf00421g00027 Peaxi162Scf00890g00021 Peaxi162Scf00232g00110 Peaxi162Scf00079g02014 Peaxi162Scf00961g00116
Peaxi162Scf01215g00003 Peaxi162Scf00401g00087 Peaxi162Scf00113g01818 Peaxi162Scf00897g00038 Peaxi162Scf00924g00019 Peaxi162Scf01242g00143 Peaxi162Scf00541t00052 Peaxi162Scf00130g00043 Peaxi162Scf00135g01111 Peaxi162Scf00304g01224 Peaxi162Scf00421g00832 Peaxi162Scf00475g00516 Peaxi162Scf01447g00005 Peaxi162Scf02098g00011 Peaxi162Scf00515g00045 Peaxi162Scf01078g00001 Peaxi162Scf00525g00622 Peaxi162Scf00351g00223 Peaxi162Scf00139g01223 Peaxi162Scf00613g00065 Peaxi162Scf00252g00011 Peaxi162Scf01091g00018 Peaxi162Scf01079g00216 Peaxi162Scf00098g00610 Peaxi162Scf00117g00417
Peaxi162Scf00065g00036 Peaxi162Scf00198g00082 Peaxi162Scf00072g00025 Peaxi162Scf00263g00523 Peaxi162Scf00087g00126 Peaxi162Scf00344g00185 Peaxi162Scf00319g00010 Peaxi162Scf01227g00007 Peaxi162Scf00041g01015 Peaxi162Scf00677g00333 Peaxi162Scf00137g00212 Peaxi162Scf00939g00210 Peaxi162Scf00403g00074 Peaxi162Scf00640g00042 Peaxi162Scf00020g01126 Peaxi162Scf00284g00018 Peaxi162Scf00102g01144 Peaxi162Scf00424g00516 Peaxi162Scf00955g00214 Peaxi162Scf00228g00224 Peaxi162Scf00079g00194 Peaxi162Scf00703g00011 Peaxi162Scf01311g00020 Peaxi162Scf00107g00141 Peaxi162Scf01256t00022
Peaxi162Scf00089g00843 Peaxi162Scf00039g01118 Peaxi162Scf00934g00148 Peaxi162Scf00493g00414 Peaxi162Scf00813g00112 Peaxi162Scf00681g00217 Peaxi162Scf00454g00118 Peaxi162Scf00119g01534 Peaxi162Scf00040g03137 Peaxi162Scf00075g01542 Peaxi162Scf00811g00111 Peaxi162Scf00062t00121 Peaxi162Scf00097g00233 Peaxi162Scf00106g00614 Peaxi162Scf01651g00012 Peaxi162Scf00772g00016 Peaxi162Scf00104g00156 Peaxi162Scf00000t00711 Peaxi162Scf00481g00041 Peaxi162Scf00016g01146 Peaxi162Scf00010g01615 Peaxi162Scf00040g00052 Peaxi162Scf00076g00620 Peaxi162Scf00004g02626 Peaxi162Scf00689g00018
Peaxi162Scf00516g00329 Peaxi162Scf00451g00035 Peaxi162Scf01068g00316 Peaxi162Scf00692g00414 Peaxi162Scf00003g02437 Peaxi162Scf01347g00012 Peaxi162Scf01026g00019 Peaxi162Scf00046g00198 Peaxi162Scf00539g00615 Peaxi162Scf00089g00938 Peaxi162Scf00860g00023 Peaxi162Scf00086g01114 Peaxi162Scf00130g01319 Peaxi162Scf00474t00041 Peaxi162Scf00344g01116 Peaxi162Scf00397g00526 Peaxi162Scf00498g00031 Peaxi162Scf00547g00710 Peaxi162Scf00032g00151 Peaxi162Scf00599g00711 Peaxi162Scf00689t00011 Peaxi162Scf01838g00003 Peaxi162Scf00851g00054 Peaxi162Scf00149g01015 Peaxi162Scf01290g00028
Peaxi162Scf00020g01120 Peaxi162Scf00006g00087 Peaxi162Scf00004g02340 Peaxi162Scf00069g00319 Peaxi162Scf00393g00021 Peaxi162Scf00881g00226 Peaxi162Scf00902g00036 Peaxi162Scf00015g02217 Peaxi162Scf00059g00217 Peaxi162Scf00363g00412 Peaxi162Scf00282g00515 Peaxi162Scf00008g00498 Peaxi162Scf00102g01336 Peaxi162Scf00767g00524 Peaxi162Scf00069g01818 Peaxi162Scf00222g01019 Peaxi162Scf00207g01367 Peaxi162Scf00643g00427 Peaxi162Scf00033g00092 Peaxi162Scf00124g00129 Peaxi162Scf00207g01133 Peaxi162Scf00583g00215 Peaxi162Scf00146g00413 Peaxi162Scf00362g00535 Peaxi162Scf00168g00011
Peaxi162Scf00558g00515 Peaxi162Scf00087g00199 Peaxi162Scf00209g00932 Peaxi162Scf00429g00052 Peaxi162Scf00166g01042 Peaxi162Scf00011g00326 Peaxi162Scf00525g00817 Peaxi162Scf00452g00055 Peaxi162Scf00085g00523 Peaxi162Scf00895t00032 Peaxi162Scf00468g00215 Peaxi162Scf00153g01023 Peaxi162Scf00268g00613 Peaxi162Scf00161g00144 Peaxi162Scf00440g00034 Peaxi162Scf00170g00925 Peaxi162Scf00180g00064 Peaxi162Scf00188g00617 Peaxi162Scf00070g00017 Peaxi162Scf00047g00131 Peaxi162Scf00858g10016 Peaxi162Scf00064g00324 Peaxi162Scf00201g00138 Peaxi162Scf01112g00134 Peaxi162Scf00451g00326
Peaxi162Scf00175t00081 Peaxi162Scf00515g00316 Peaxi162Scf00149g00921 Peaxi162Scf00485g00211 Peaxi162Scf00159g00820 Peaxi162Scf00603g00007 Peaxi162Scf00816g00022 Peaxi162Scf00037g00631 Peaxi162Scf00186t00172 Peaxi162Scf00274g00452 Peaxi162Scf00376g00325 Peaxi162Scf00007g00811 Peaxi162Scf01073g00115 Peaxi162Scf00261t00191 Peaxi162Scf01192g00315 Peaxi162Scf00166g00525 Peaxi162Scf00825g00019 Peaxi162Scf00387t00041 Peaxi162Scf00091g00312 Peaxi162Scf00615g00067 Peaxi162Scf00209g00940 Peaxi162Scf00385g00416 Peaxi162Scf00025g03225 Peaxi162Scf00658g00842 Peaxi162Scf00291g00210
Peaxi162Scf00871g00029 Peaxi162Scf00251g00071 Peaxi162Scf00354g00048 Peaxi162Scf00456g00017 Peaxi162Scf00420g00571 Peaxi162Scf00428g00116 Peaxi162Scf01039g00226 Peaxi162Scf00460g00093 Peaxi162Scf00404g00116 Peaxi162Scf00521g00028 Peaxi162Scf00813g00005 Peaxi162Scf00419g00061 Peaxi162Scf00431t00032 Peaxi162Scf00003g02711 Peaxi162Scf00047g02337 Peaxi162Scf00004g00458 Peaxi162Scf00540g00514 Peaxi162Scf00235g00842 Peaxi162Scf00705g00114 Peaxi162Scf00041g00016 Peaxi162Scf00015g00459 Peaxi162Scf01183g00125 Peaxi162Scf00877g00129 Peaxi162Scf00016g02740 Peaxi162Scf00261g01113
Peaxi162Scf00612g00038 Peaxi162Scf00040g00187 Peaxi162Scf00925g00013 Peaxi162Scf00438g00078 Peaxi162Scf00014g01915 Peaxi162Scf00503g00613 Peaxi162Scf00149g00049 Peaxi162Scf00744g00021 Peaxi162Scf00145g00061 Peaxi162Scf00121g01412 Peaxi162Scf00420g00652 Peaxi162Scf00413g00012 Peaxi162Scf00456g10033 Peaxi162Scf00166g00910 Peaxi162Scf00962g00310 Peaxi162Scf00411g00116 Peaxi162Scf01129g00001 Peaxi162Scf00083g01719 Peaxi162Scf00017g00118 Peaxi162Scf00879g00018 Peaxi162Scf00097g00108 Peaxi162Scf00755g00025 Peaxi162Scf01270t00002 Peaxi162Scf00427g00719 Peaxi162Scf01290g00019
Peaxi162Scf00127g00215 Peaxi162Scf00140g00031 Peaxi162Scf00739g00001 Peaxi162Scf00421g00028 Peaxi162Scf00406g00132 Peaxi162Scf00108g00003 Peaxi162Scf00053t00261 Peaxi162Scf00131g00192 Peaxi162Scf00424g00033 Peaxi162Scf00792g00041 Peaxi162Scf00520t00061 Peaxi162Scf00021g01519 Peaxi162Scf00732g00138 Peaxi162Scf00089g01026 Peaxi162Scf00013g03442 Peaxi162Scf00736g00425 Peaxi162Scf00284g00234 Peaxi162Scf02507g00003 Peaxi162Scf00630g00037 Peaxi162Scf00095g00034 Peaxi162Scf00299g00636 Peaxi162Scf00089g01019 Peaxi162Scf01221g00029 Peaxi162Scf00635g00716 Peaxi162Scf00074g00019
Peaxi162Scf00324g00025 Peaxi162Scf00390g00325 Peaxi162Scf00889g00012 Peaxi162Scf00841g00024 Peaxi162Scf00380g01015 Peaxi162Scf00413t00081 Peaxi162Scf00991g00210 Peaxi162Scf00314g00838 Peaxi162Scf00047g01613 Peaxi162Scf01158t00032 Peaxi162Scf00058g01216 Peaxi162Scf00276g00311 Peaxi162Scf01029g00011 Peaxi162Scf00532g00068 Peaxi162Scf00073g01424 Peaxi162Scf00739g00425 Peaxi162Scf01662g00005 Peaxi162Scf00362g01167 Peaxi162Scf00207g01231 Peaxi162Scf00045g02039 Peaxi162Scf00329g00433 Peaxi162Scf01284g00022 Peaxi162Scf00019g00174 Peaxi162Scf00066g01136 Peaxi162Scf01328t00021
Peaxi162Scf00235t00081 Peaxi162Scf00073g02224 Peaxi162Scf00007g00638 Peaxi162Scf00171g01124 Peaxi162Scf00198g00414 Peaxi162Scf03304t00002 Peaxi162Scf00087g00098 Peaxi162Scf00380g00219 Peaxi162Scf00463g00021 Peaxi162Scf00336g00172 Peaxi162Scf00163g00216 Peaxi162Scf00046g00161 Peaxi162Scf00714g00331 Peaxi162Scf00472g00222 Peaxi162Scf00165g01722 Peaxi162Scf00295t00102 Peaxi162Scf00620g00003 Peaxi162Scf00369g00812 Peaxi162Scf00057g00074 Peaxi162Scf01053g00033 Peaxi162Scf00187g00159 Peaxi162Scf00670g00342 Peaxi162Scf00321g00008 Peaxi162Scf00582g00016 Peaxi162Scf00226g00012
Peaxi162Scf00305g00613 Peaxi162Scf00015g00233 Peaxi162Scf00856g00213 Peaxi162Scf00231g01015 Peaxi162Scf00914t00011 Peaxi162Scf00379g00087 Peaxi162Scf01024g00128 Peaxi162Scf00101g00099 Peaxi162Scf00042g00083 Peaxi162Scf00124g01419 Peaxi162Scf01086g00142 Peaxi162Scf01070g00227 Peaxi162Scf00182g00009 Peaxi162Scf00098g00068 Peaxi162Scf00209g00931 Peaxi162Scf00362g01049 Peaxi162Scf01241g00013 Peaxi162Scf00015g02515 Peaxi162Scf00114t00122 Peaxi162Scf00001g04615 Peaxi162Scf00147g01410 Peaxi162Scf00232g00101 Peaxi162Scf00105g01427 Peaxi162Scf00436g00121 Peaxi162Scf00928g00136
Peaxi162Scf00045g00071 Peaxi162Scf00226g00321 Peaxi162Scf00912g10012 Peaxi162Scf00007g01332 Peaxi162Scf00942g00021 Peaxi162Scf00399t00071 Peaxi162Scf00011t00039 Peaxi162Scf00357g00427 Peaxi162Scf00515g00224 Peaxi162Scf01223g00014 Peaxi162Scf00001g00311 Peaxi162Scf00259g00111 Peaxi162Scf00376g00125 Peaxi162Scf00959g00414 Peaxi162Scf00018g00310 Peaxi162Scf00045g02259 Peaxi162Scf00065g01533 Peaxi162Scf00945g00018 Peaxi162Scf00995g00322 Peaxi162Scf02095g00009 Peaxi162Scf00089g01742 Peaxi162Scf01164g00129 Peaxi162Scf00287g00115 Peaxi162Scf00306g00091 Peaxi162Scf00415g00526
Peaxi162Scf01149g00325 Peaxi162Scf00076g00081 Peaxi162Scf00883g00078 Peaxi162Scf00700g00022 Peaxi162Scf00271g00518 Peaxi162Scf00469g00010 Peaxi162Scf00348g00108 Peaxi162Scf00302g00048 Peaxi162Scf00128g00825 Peaxi162Scf00008g03526 Peaxi162Scf00168g01126 Peaxi162Scf00074g00138 Peaxi162Scf00102g00106 Peaxi162Scf00334g01210 Peaxi162Scf00314g00115 Peaxi162Scf01439g00001 Peaxi162Scf00386g00072 Peaxi162Scf00017g00256 Peaxi162Scf01464g00024 Peaxi162Scf00304g01019 Peaxi162Scf00002t00471 Peaxi162Scf00029t00161 Peaxi162Scf00519g00116 Peaxi162Scf01205g00153 Peaxi162Scf00397g00524
Peaxi162Scf00209g00717 Peaxi162Scf00015g00623 Peaxi162Scf00332g00444 Peaxi162Scf01205g00036 Peaxi162Scf00314g00425 Peaxi162Scf00021g00922 Peaxi162Scf00047g00517 Peaxi162Scf00092g00221 Peaxi162Scf00369t00051 Peaxi162Scf00696g00315 Peaxi162Scf00207g00030 Peaxi162Scf00127g00146 Peaxi162Scf00362g01047 Peaxi162Scf00442g00819 Peaxi162Scf01131g00014 Peaxi162Scf01055t00011 Peaxi162Scf00007g00823 Peaxi162Scf00089g00624 Peaxi162Scf01346t00021 Peaxi162Scf00367g00735 Peaxi162Scf00121g01710 Peaxi162Scf00222g00117 Peaxi162Scf00714g00334 Peaxi162Scf00011g00268 Peaxi162Scf00481g00628
Peaxi162Scf00540g00218 Peaxi162Scf00312g00614 Peaxi162Scf00439g00529 Peaxi162Scf00570t00041 Peaxi162Scf00011t00320 Peaxi162Scf00234g00073 Peaxi162Scf00117g00005 Peaxi162Scf00348g00014 Peaxi162Scf00021g00112 Peaxi162Scf00157g01537 Peaxi162Scf00011t00291 Peaxi162Scf01205g00162 Peaxi162Scf00700g00067 Peaxi162Scf02210g00001 Peaxi162Scf00525g00821 Peaxi162Scf00700g00236 Peaxi162Scf48727g00001 Peaxi162Scf00287g01719 Peaxi162Scf00979g00008 Peaxi162Scf00188g00719 Peaxi162Scf00045g02037 Peaxi162Scf00998g00028 Peaxi162Scf00360g00615 Peaxi162Scf01260g00021 Peaxi162Scf01086g00127
Peaxi162Scf00069g00079 Peaxi162Scf00463g00416 Peaxi162Scf00882g00218 Peaxi162Scf01327g00130 Peaxi162Scf00088g01714 Peaxi162Scf00598g00089 Peaxi162Scf00055g00149 Peaxi162Scf00157g00415 Peaxi162Scf00013g00288 Peaxi162Scf00050g00169 Peaxi162Scf00802g00239 Peaxi162Scf00876g00220 Peaxi162Scf01265g00022 Peaxi162Scf00785g00113 Peaxi162Scf00234g00219 Peaxi162Scf00207g01365 Peaxi162Scf00538g00529 Peaxi162Scf00248g00011 Peaxi162Scf00836g00112 Peaxi162Scf00204g00096 Peaxi162Scf00372g01312 Peaxi162Scf00207g00839 Peaxi162Scf00057t00182 Peaxi162Scf00892g00009 Peaxi162Scf00045g02127
Peaxi162Scf02135g00002 Peaxi162Scf01011g00211 Peaxi162Scf00309g00324 Peaxi162Scf00942g00034 Peaxi162Scf00921g00004 Peaxi162Scf00238g00714 Peaxi162Scf01533g00007 Peaxi162Scf00057t00071 Peaxi162Scf00382g00061 Peaxi162Scf00784g00031 Peaxi162Scf00105g00059 Peaxi162Scf00003g00534 Peaxi162Scf00361g00912 Peaxi162Scf00739g00212 Peaxi162Scf00097g00152 Peaxi162Scf00219g00158 Peaxi162Scf00377g00042 Peaxi162Scf00253g00417 Peaxi162Scf00111g01136 Peaxi162Scf00004g03921 Peaxi162Scf00596g00036 Peaxi162Scf00020g01713 Peaxi162Scf00823g00217 Peaxi162Scf00147g00312 Peaxi162Scf00382g00056
Peaxi162Scf00080t00052 Peaxi162Scf00189g00522 Peaxi162Scf00059t00011 Peaxi162Scf00331g01126 Peaxi162Scf00015g00824 Peaxi162Scf00699g00415 Peaxi162Scf00362g00249 Peaxi162Scf00815g00125 Peaxi162Scf00203g00113 Peaxi162Scf00320g00122 Peaxi162Scf01192g00316 Peaxi162Scf00786g00015 Peaxi162Scf01290g00244 Peaxi162Scf00042g02413 Peaxi162Scf00045g00639 Peaxi162Scf00222g00032 Peaxi162Scf00003g02633 Peaxi162Scf00007g02852 Peaxi162Scf00618g00017 Peaxi162Scf00075g01236 Peaxi162Scf00015g10132 Peaxi162Scf00286g00825 Peaxi162Scf01350g00019 Peaxi162Scf00237g01412 Peaxi162Scf00535g00037
Peaxi162Scf00377g00087 Peaxi162Scf00477g00022 Peaxi162Scf00098t00081 Peaxi162Scf00253g01125 Peaxi162Scf00528g00419 Peaxi162Scf00087g00149 Peaxi162Scf00372g00054 Peaxi162Scf00247g00317 Peaxi162Scf00339g00086 Peaxi162Scf00815g00356 Peaxi162Scf00157g01535 Peaxi162Scf00485g01218 Peaxi162Scf00015g00942 Peaxi162Scf00013g00228 Peaxi162Scf00102g01512 Peaxi162Scf00685g00069 Peaxi162Scf00992g00013 Peaxi162Scf00017g00225 Peaxi162Scf00677g00223 Peaxi162Scf00993t00031 Peaxi162Scf00154g00426 Peaxi162Scf00011g00428 Peaxi162Scf00450g00853 Peaxi162Scf00013g03018 Peaxi162Scf00300g00317
Peaxi162Scf00128g01227 Peaxi162Scf00839g00019 Peaxi162Scf00209g00838 Peaxi162Scf00076g00023 Peaxi162Scf00457g00214 Peaxi162Scf00042g02729 Peaxi162Scf00226g00926 Peaxi162Scf01143g00013 Peaxi162Scf00538g00122 Peaxi162Scf00615g00004 Peaxi162Scf00015g00162 Peaxi162Scf00003g04738 Peaxi162Scf00132t00031 Peaxi162Scf00535g00004 Peaxi162Scf00020g00731 Peaxi162Scf00461t00051 Peaxi162Scf00011g00155 Peaxi162Scf00117g00113 Peaxi162Scf01070g00016 Peaxi162Scf00041g01735 Peaxi162Scf00408g00020 Peaxi162Scf00537g00419 Peaxi162Scf01650g00057 Peaxi162Scf00136g00620 Peaxi162Scf00181t00061
